Organism: Candidatus Glomeribacter gigasporarum BEG34. Proteins placed by automatic annotation (unreviewed entries).

Sub-pathway: L-homoserine from L-aspartate
Step 1 of 3: aspartate kinase (EC 2.7.2.4). Genes: ask (CAGGBEG34_240040, G2J9M2)
  L-aspartate + ATP = 4-phospho-L-aspartate + ADP [RHEA:23776]
Step 2 of 3: aspartate-semialdehyde dehydrogenase (EC 1.2.1.11). Genes: asd (CAGGBEG34_10016, G2J894)
  L-aspartate 4-semialdehyde + phosphate + NADP(+) = 4-phospho-L-aspartate + NADPH + H(+) [RHEA:24284]

Pathway: L-methionine biosynthesis via de novo pathway (amino-acid biosynthesis) in Candidatus Glomeribacter gigasporarum BEG34.
